MapMan bin: Lipid metabolism > glycerolipid biosynthesis > triacylglycerol > acyl-CoA:diacylglycerol acyltransferase activities
Species: Vaccinium macrocarpon
Database: MapMan bin assignment (PLAZA 5.0)
Identifier: 5.2.3.1
Parent bin: Lipid metabolism > glycerolipid biosynthesis > triacylglycerol
Child terms with annotated genes: Lipid metabolism > glycerolipid biosynthesis > triacylglycerol > acyl-CoA:diacylglycerol acyltransferase activities > acyl-CoA:diacylglycerol acyltransferase (DGAT1) (1); Lipid metabolism > glycerolipid biosynthesis > triacylglycerol > acyl-CoA:diacylglycerol acyltransferase activities > acyl-CoA:diacylglycerol acyltransferase (DGAT2) (4)

Lipid metabolism > glycerolipid biosynthesis > triacylglycerol > acyl-CoA:diacylglycerol acyltransferase activities > acyl-CoA:diacylglycerol acyltransferase (DGAT1) (1):
- vmacro17139

Lipid metabolism > glycerolipid biosynthesis > triacylglycerol > acyl-CoA:diacylglycerol acyltransferase activities > acyl-CoA:diacylglycerol acyltransferase (DGAT2) (4):
- vmacro18479
- vmacro20405
- vmacro20406
- vmacro20407
